Carbamoyl phosphate degradation in Weissella halotolerans DSM 20190

Class: Metabolic intermediate metabolism. Proteins placed by automatic annotation (unreviewed entries).

Sub-pathway: CO(2) and NH(3) from carbamoyl phosphate
Step 1 of 1: carbamate kinase (EC 2.7.2.2). Genes: IV68_GL001234 (A0A0R2FZB0)
  hydrogencarbonate + NH4(+) + ATP = carbamoyl phosphate + ADP + H2O + H(+) [RHEA:10152]
